beta-Lactam resistance - Candidatus Steffania adelgidicola
KEGG pathway sade01501
Organism: Candidatus Steffania adelgidicola (Prokaryotes > Bacteria > other Gammaproteobacteria > Steffania)
Projected from a reference pathway through KEGG orthologs, so not all of it need apply to this organism.
Only part of this genome's gene assignments is listed here.
Class: Human Diseases > Drug resistance: antimicrobial

The beta-lactam antibiotics are the most widely used group of antibiotics, which exert their effect by interfering with the structural crosslinking of peptidoglycans in bacterial cell walls. Over the past decades, a rapid increase in the number of beta-lactam-resistant clinical isolates is observed. Bacterial resistance to beta-lactam antibiotics can be achieved by any of the following strategies: producing inactivating enzymes called beta-lactamases, altering the beta-lactam targets of penicillin-binding proteins (PBPs), reducing transport of beta-lactams into the periplasmic space via changes in porins, and using the mechanisms for exclusion of beta-lactams by way of efflux pumps. Resistance may result from intrinsic properties of organisms, through gene mutations, and through plasmid- and transposon-specified genes.

## Interactions and regulation (reference wiring, genes placed by orthology)
- ompC activates beta-Lactam antibiotics.
- beta-Lactam antibiotics inhibits mrdA.

## Genes
- mrdA (GFK82_00506): Peptidoglycan D,D-transpeptidase MrdA [K05515; EC 3.4.16.4]
- ompC (GFK82_00031): outer membrane pore protein C [K09475]
